Organism: Syntrophobacter fumaroxidans MPOB. Proteins placed by automatic annotation (unreviewed entries).

Sub-pathway: L-threonine from L-aspartate
Step 1 of 5: aspartate kinase (EC 2.7.2.4). Genes: Sfum_2173 (A0LKA3)
  L-aspartate + ATP = 4-phospho-L-aspartate + ADP [RHEA:23776]
Step 2 of 5: aspartate-semialdehyde dehydrogenase (EC 1.2.1.11). Genes: asd (Sfum_2990, A0LML2)
  L-aspartate 4-semialdehyde + phosphate + NADP(+) = 4-phospho-L-aspartate + NADPH + H(+) [RHEA:24284]
Step 3 of 5: homoserine dehydrogenase (EC 1.1.1.3). Genes: Sfum_1218 (A0LHK8)
  L-homoserine + NADP(+) = L-aspartate 4-semialdehyde + NADPH + H(+) [RHEA:15761]
Step 5 of 5: threonine synthase (EC 4.2.3.1). Genes: Sfum_1930 (A0LJL3)
  O-phospho-L-homoserine + H2O = L-threonine + phosphate [RHEA:10840]

Pathway: L-threonine biosynthesis (amino-acid biosynthesis) in Syntrophobacter fumaroxidans MPOB.
